EMBL GEMs Nocardia nova SH22a: Galactose metabolism
Organism: Nocardia nova SH22a
3 reactions and 1 gene.
The model file names no subsystems; reactions are grouped by the subsystem or pathway that their identifiers have in BiGG, VMH, KEGG or MetaCyc, so a group may be only a fragment of its pathway.

- Alpha-D-Galactose 1-phosphate + H+ + UTP <-> Diphosphate + UDPgalactose in the cytosol. Galactose 1 phosphate uridylyltransferase (EC 2.7.7.64), encoded by WP_025348235.1.
- H2O + Tryptophanyl-beta-D-glucuronide -> D-Glucuronate + H+ + L-Tryptophan in the cytosol. Beta-glucuronidase (tryptophanyl), no gene assigned.
- L-Tryptophan + UDP-D-glucuronate <-> UDP + Tryptophanyl-beta-D-glucuronide in the cytosol. Glucuronosyltransferase (tryptophanyl), no gene assigned.